EIF5A hypusination in Metarhizium brunneum

Class: Protein modification. Proteins placed by automatic annotation (unreviewed entries).

Member: deoxyhypusine monooxygenase (EC 1.14.99.29). Genes: LIA1 (G6M90_00g022310, A0A7D5Z0N3)
  [eIF5A protein]-deoxyhypusine + AH2 + O2 = [eIF5A protein]-hypusine + A + H2O [RHEA:14101]
